Pathway: IL-17 signaling pathway - Trichosurus vulpecula (common brushtail)
KEGG pathway tvp04657
Organism: Trichosurus vulpecula (common brushtail) (Eukaryotes > Animals > Mammals > other Metatheria)
The steps and any description are KEGG's general ones. This genome's genes are matched to them by orthology.
Class: Organismal Systems > Immune system

[Interactions and regulation (reference wiring, genes placed by orthology)]
* IL25 activates the complex of IL17RA + IL17RB.
* The complex of IL17RA + IL17RB activates TRADD and the complex of TRAF6 + TRAF3IP2.
* TRADD activates FADD.
* FADD activates CASP3/CASP8/118853360 [CASP3].
* The complex of TRAF6 + TRAF3IP2 indirectly activates NFKB1/RELA and FOS group (FOS, FOSB, JUN, JUND, FOSL1).
* FOS group induces expression of IL4, IL5, 118841971 [IL13]/118841972 [IL13] and CCL17.
* NFKB1/RELA induces expression of IL4, IL5, 118841971 [IL13]/118841972 [IL13] and CCL17.
* TRAF3IP2 activates IL17A and IL17RA.
* IL17A activates the complex of IL17RA + IL17RC.
* The complex of IL17RA + IL17RC indirectly activates MAPK3/MAPK1 and GSK3B.
* The complex of IL17RA + IL17RC binds TRAF3IP2.
* TRAF3IP2 activates the complex of TRAF5 + TRAF2.
* TRAF3IP2 activates TRAF6 by ubiquitination.
* TRAF6 activates the complex of MAP3K7 + TAB3 + TAB2 and CEBPB.
* TRAF6 indirectly activates MAPK11 group (MAPK11, MAPK12, MAPK14, MAPK13, MAPK8, MAPK9, MAPK10, MAPK3, MAPK1, MAPK6, MAPK4, MAPK7, MAPK15).
* The complex of MAP3K7 + TAB3 + TAB2 activates the complex of IKBKB + CHUK + IKBKG by phosphorylation.
* The complex of IKBKB + CHUK + IKBKG phosphorylates NFKBIA.
* MAPK11 group activates FOS group.
* FOS group induces expression of 118854661 [CXCL1_2_3], 118853673 [IL8], 118853474 [CXCL10]/118853475 [CXCL10], 118858547 [CCL2], CCL20, IL6, TNF, PTGS2, CSF3, MUC5AC, S100A7, 118848909 [S100A8], 118848701 [S100A9], LCN12/118842315 [LCN2], 118837500 [MMP1], 118838020 [MMP3] and MMP13.
* CEBPB induces expression of 118854661 [CXCL1_2_3], 118853673 [IL8], 118853474 [CXCL10]/118853475 [CXCL10], 118858547 [CCL2], CCL20, IL6, TNF, PTGS2, CSF3, MUC5AC, S100A7, 118848909 [S100A8], 118848701 [S100A9], LCN12/118842315 [LCN2], 118837500 [MMP1], 118838020 [MMP3] and MMP13.
* The complex of TRAF5 + TRAF2 activates ELAVL1.
* The complex of TRAF5 + TRAF2 inhibits SRSF1.
* GSK3B inhibits CEBPB by phosphorylation.
* MAPK3/MAPK1 inhibits CEBPB by phosphorylation.
* TRAF3 inhibits the complex of IL17RA + IL17RC.
* The complex of TNFAIP3 + ANAPC5 inhibits TRAF6.
* The complex of TNFAIP3 + ANAPC5 binds the complex of IL17RA + IL17RC.
* TBK1 inhibits TRAF3IP2 by phosphorylation.
* NFKB1/RELA induces expression of 118854661 [CXCL1_2_3], 118853673 [IL8], 118853474 [CXCL10]/118853475 [CXCL10], 118858547 [CCL2], CCL20, IL6, TNF, PTGS2, CSF3, MUC5AC, S100A7, 118848909 [S100A8], 118848701 [S100A9], LCN12/118842315 [LCN2], 118837500 [MMP1], 118838020 [MMP3] and MMP13.
* NFKB1/RELA dissociates from NFKBIA.
* IL17F activates the complex of IL17RA + IL17RC.
* TRAF4 inhibits TRAF3IP2.
* IKBKE activates TRAF3IP2 by phosphorylation.
* USP25 inhibits TRAF6 and the complex of TRAF5 + TRAF2.
* IL17C activates the complex of IL17RA + IL17RE.
* The complex of IL17RA + IL17RE activates the complex of TRAF6 + TRAF3IP2.
* The complex of TRAF6 + TRAF3IP2 indirectly activates NFKB1/RELA and FOS group.
* FOS group induces expression of IL1B and 118849748 [IFNG]/118849785 [IFNG]/118851250 [IFNG].
* NFKB1/RELA induces expression of IL1B and 118849748 [IFNG]/118849785 [IFNG]/118851250 [IFNG].
* IL17B activates IL17RB.
* IL17RB activates the complex of TRAF6 + TRAF3IP2.
* The complex of TRAF6 + TRAF3IP2 indirectly activates NFKB1/RELA and FOS group.

[Genes]
* 118837500: matrix metalloproteinase-1 (interstitial collagenase) [K01388; EC 3.4.24.7]
* 118838020: matrix metalloproteinase-3 (stromelysin 1, progelatinase) [K01394; EC 3.4.24.17]
* CASP3 (118853359): caspase 3 [K02187; EC 3.4.22.56]
* 118853360: caspase 3 [K02187; EC 3.4.22.56]
* FADD (118852616): FAS-associated death domain protein [K02373]
* NFKB1 (118853637): nuclear factor NF-kappa-B p105 subunit [K02580]
* GSK3B (118838833): glycogen synthase kinase 3 beta [K03083; EC 2.7.11.26]
* TNF (118858032): tumor necrosis factor [K03156]
* TRADD (118844269): tumor necrosis factor receptor type 1-associated DEATH domain protein [K03171]
* TRAF2 (118844724): TNF receptor-associated factor 2 [K03173; EC 2.3.2.27]
* TRAF3 (118843066): TNF receptor-associated factor 3 [K03174]
* TRAF6 (118853553): TNF receptor-associated factor 6 [K03175; EC 2.3.2.27]
* ANAPC5 (118834269): anaphase-promoting complex subunit 5 [K03352]
* HSP90AA1 (118841754): (RefSeq) heat shock protein HSP 90-alpha [K04079]
* HSP90AB1 (118856587): (RefSeq) heat shock protein HSP 90-beta [K04079]
* MAPK3 (118830980): mitogen-activated protein kinase 1/3 [K04371; EC 2.7.11.24]
* MAPK1 (118847476): mitogen-activated protein kinase 1/3 [K04371; EC 2.7.11.24]
* FOS (118829992): proto-oncogene protein c-fos [K04379]
* CASP8 (118848172): caspase 8 [K04398; EC 3.4.22.61]
* TAB2 (118856682): TAK1-binding protein 2 [K04404]
* MAP3K7 (118856646): mitogen-activated protein kinase kinase kinase 7 [K04427; EC 2.7.11.25]
* MAPK8 (118828245): mitogen-activated protein kinase 8/9/10 (c-Jun N-terminal kinase) [K04440; EC 2.7.11.24]
* MAPK9 (118844016): mitogen-activated protein kinase 8/9/10 (c-Jun N-terminal kinase) [K04440; EC 2.7.11.24]
* MAPK10 (118852741): mitogen-activated protein kinase 8/9/10 (c-Jun N-terminal kinase) [K04440; EC 2.7.11.24]
* MAPK11 (118851558): p38 MAP kinase [K04441; EC 2.7.11.24]
* MAPK12 (118851839): p38 MAP kinase [K04441; EC 2.7.11.24]
* MAPK14 (118856435): p38 MAP kinase [K04441; EC 2.7.11.24]
* MAPK13 (118857305): p38 MAP kinase [K04441; EC 2.7.11.24]
* JUN (118848940): transcription factor AP-1 [K04448]
* JUND (118834926): transcription factor jun-D [K04449]
* MAPK7 (118834168): mitogen-activated protein kinase 7 [K04464; EC 2.7.11.24]
* CHUK (118828849): inhibitor of nuclear factor kappa-B kinase subunit alpha [K04467; EC 2.7.11.10]
* FOSL1 (118853582): fos-like antigen 1 [K04502]
* IL1B (118844336): interleukin-1 beta [K04519]
* 118849748: interferon gamma [K04687]
* 118849785: interferon gamma [K04687]
* 118851250: interferon gamma [K04687]
* NFKBIA (118843820): NF-kappa-B inhibitor alpha [K04734]
* RELA (118853831): transcription factor p65 [K04735]
* IL17RA (118851482): interleukin-17 receptor A [K05164]
* IL17RB (118830800): interleukin-17 receptor B isoform X1 [K05165]
* IL17RC (118831720): interleukin-17 receptor C isoform X1 [K05166]
* IL17RE (118831794): LOW QUALITY PROTEIN: interleukin-17 receptor E [K05168]
* IL6 (118852003): interleukin-6 [K05405]
* TBK1 (118850425): TANK-binding kinase 1 [K05410; EC 2.7.11.10]
* CSF3 (118846960): granulocyte colony-stimulating factor [K05423]
* IL5 (118844558): interleukin-5 [K05428]
* IL4 (118841351): interleukin-4 [K05430]
* 118841971: interleukin 13 [K05435]
* 118841972: interleukin 13 [K05435]
* IL17A (118858401): interleukin-17A [K05489]
* IL17B (118842129): interleukin-17B [K05490]
* IL17C (118840928): interleukin-17C [K05491]
* IL17D (118839593): interleukin-17D [K05492]
* IL25 (118829675): interleukin-25 [K05493]
* IL17F (118858818): interleukin-17F [K05494]
* 118854661: C-X-C motif chemokine 1/2/3 [K05505]
* MAPK6 (118828355): mitogen-activated protein kinase 4/6 [K06855; EC 2.7.11.24]
* MAPK4 (118834657): mitogen-activated protein kinase 4/6 [K06855; EC 2.7.11.24]
* IKBKB (118843636): inhibitor of nuclear factor kappa-B kinase subunit beta [K07209; EC 2.7.11.10]
* IKBKG (118833128): inhibitor of nuclear factor kappa-B kinase subunit gamma [K07210]
* IKBKE (118845457): inhibitor of nuclear factor kappa-B kinase subunit epsilon [K07211; EC 2.7.11.10]
* MMP13 (118838145): matrix metalloproteinase-13 (collagenase 3) [K07994; EC 3.4.24.-]
* FOSB (118840125): protein FosB [K09029]
* TRAF4 (118858665): TNF receptor-associated factor 4 [K09848]
* TRAF5 (118849057): TNF receptor-associated factor 5 [K09849]
* 118853673: interleukin 8 [K10030]
* CEBPB (118844799): CCAAT/enhancer binding protein (C/EBP), beta [K10048]
* USP25 (118837422): ubiquitin carboxyl-terminal hydrolase 25 [K11849; EC 3.4.19.12]
* TNFAIP3 (118858399): tumor necrosis factor, alpha-induced protein 3 [K11859; EC 3.4.19.12]
* PTGS2 (118846778): prostaglandin-endoperoxide synthase 2 [K11987; EC 1.14.99.1]
* 118853474: C-X-C motif chemokine 10 [K12671]
* 118853475: C-X-C motif chemokine 10 [K12671]
* TAB3 (118837587): TAK1-binding protein 3 [K12793]
* SRSF1 (118846590): serine/arginine-rich splicing factor 1 [K12890]
* ELAVL1 (118851254): ELAV-like protein 1 [K13088]
* MUC5AC (118855248): mucin-5 [K13908]
* 118858547: C-C motif chemokine 2 [K14624]
* CCL20 (118848333): C-C motif chemokine 20 [K14625]
* MAPK15 (118834359): mitogen-activated protein kinase 15 [K19603; EC 2.7.11.24]
* CCL17 (118842272): C-C motif chemokine 17 [K21083]
* TRAF3IP2 (118856310): adaptor protein CIKS [K21124]
* S100A7 (118845833): protein S100-A7 [K21126]
* 118848909: protein S100-A8 [K21127]
* 118848701: protein S100-A9 [K21128]
* 118842315: lipocalin 2 [K21129]
* LCN12 (118844744): lipocalin 2 [K21129]
